A KEGG organism pathway
Organism: Pseudomonas benzopyrenica (Prokaryotes > Bacteria > other Gammaproteobacteria > Pseudomonas)
The steps and any description are KEGG's general ones. This genome's genes are matched to them by orthology.
Only part of this genome's gene assignments is listed here.

## Reactions
  Succinate + Quinone => Fumarate + Hydroquinone. Quinone + Succinate <=> Hydroquinone + Fumarate (R02164, EC 1.3.5.1). Catalysed by succinate dehydrogenase flavoprotein subunit: sdhA (V6W80_07030); succinate dehydrogenase iron-sulfur subunit: V6W80_07035; succinate dehydrogenase cytochrome b subunit: sdhC (V6W80_07020); succinate dehydrogenase membrane anchor subunit: sdhD (V6W80_07025).
  Ubiquinone + NADH + H+ => Ubiquinol + NAD+. Ubiquinone + NADH + H+ + 4 H+ <=> Ubiquinol + NAD+ + 4 H+ (R11945, EC 7.1.1.2). Catalysed by NADH-quinone oxidoreductase subunit E: nuoE (V6W80_13965); NADH-quinone oxidoreductase subunit F: nuoF (V6W80_13970); NADH-quinone oxidoreductase subunit G: nuoG (V6W80_13975); NADH-quinone oxidoreductase subunit H: nuoH (V6W80_13980); NADH-quinone oxidoreductase subunit I: nuoI (V6W80_13985); NADH-quinone oxidoreductase subunit J: nuoJ (V6W80_13990); NADH-quinone oxidoreductase subunit K: nuoK (V6W80_13995); NADH-quinone oxidoreductase subunit L: nuoL (V6W80_14000); NADH-quinone oxidoreductase subunit M: nuoM (V6W80_14005); NADH-quinone oxidoreductase subunit N: nuoN (V6W80_14010).

## Other genes on the map
  petA (V6W80_18040): ubiquinol-cytochrome c reductase iron-sulfur subunit [K00411; EC 7.1.1.8]
  cydX (V6W80_13710): cytochrome bd-I ubiquinol oxidase subunit X [K00424; EC 7.1.1.7]
  cydB (V6W80_04770): cytochrome bd ubiquinol oxidase subunit II [K00426; EC 7.1.1.7]
  cydB (V6W80_13705): cytochrome bd ubiquinol oxidase subunit II [K00426; EC 7.1.1.7]
  ppk1 (V6W80_22380): polyphosphate kinase [K00937; EC 2.7.4.1]
  ppa (V6W80_21490): inorganic pyrophosphatase [K01507; EC 3.6.1.1]
  atpB (V6W80_23820): F-type H+-transporting ATPase subunit a [K02108]
  atpE (V6W80_23815): F-type H+-transporting ATPase subunit c [K02110]
  atpA (V6W80_23800): F-type H+/Na+-transporting ATPase subunit alpha [K02111; EC 7.1.2.2, 7.2.2.1]
  atpD (V6W80_23790): F-type H+/Na+-transporting ATPase subunit beta [K02112; EC 7.1.2.2, 7.2.2.1]
  V6W80_23785: F0F1 ATP synthase subunit epsilon [K02114]
  atpG (V6W80_23795): F-type H+-transporting ATPase subunit gamma [K02115]
  cyoE (V6W80_19445): heme o synthase [K02257; EC 2.5.1.141]

This pathway is Oxidative phosphorylation - Pseudomonas benzopyrenica.
KEGG pathway pben00190
Class: Metabolism > Energy metabolism

## Modules complete in this genome
  NADH:quinone oxidoreductase, prokaryotes (M00144)
  Succinate dehydrogenase, prokaryotes (M00149)
  Cytochrome bc1 complex respiratory unit (M00151)
  F-type ATPase, prokaryotes and chloroplasts (M00157)
